Organism: Corynebacterium silvaticum. Proteins placed by automatic annotation (unreviewed entries).

Member: D-alanine--D-alanine ligase (EC 6.3.2.4). Genes: ddl (CBE74_05535, A0A7Y4LIV8)
  2 D-alanine + ATP = D-alanyl-D-alanine + ADP + phosphate + H(+) [RHEA:11224]
Member: UDP-N-acetylmuramate dehydrogenase (EC 1.3.1.98). Genes: murB (CBE74_01730, A0A7Y4LIC9)
  UDP-N-acetyl-alpha-D-muramate + NADP(+) = UDP-N-acetyl-3-O-(1-carboxyvinyl)-alpha-D-glucosamine + NADPH + H(+) [RHEA:12248]
Member: glutamate racemase (EC 5.1.1.3). Genes: murI (CBE74_09420, A0A7Y4PAC7)
  L-glutamate = D-glutamate [RHEA:12813]
Member: UDP-N-acetylmuramoyl-L-alanine--D-glutamate ligase (EC 6.3.2.9). Genes: murD (CBE74_08215, A0A7Y4LFT0)
  UDP-N-acetyl-alpha-D-muramoyl-L-alanine + D-glutamate + ATP = UDP-N-acetyl-alpha-D-muramoyl-L-alanyl-D-glutamate + ADP + phosphate + H(+) [RHEA:16429]
Member: UDP-N-acetylglucosamine 1-carboxyvinyltransferase (EC 2.5.1.7). Genes: murA (CBE74_09615, A0A7Y4PA69)
  phosphoenolpyruvate + UDP-N-acetyl-alpha-D-glucosamine = UDP-N-acetyl-3-O-(1-carboxyvinyl)-alpha-D-glucosamine + phosphate [RHEA:18681]
Member: UDP-N-acetylmuramate--L-alanine ligase (EC 6.3.2.8). Genes: murC (CBE74_08200, A0A7Y4LFT2)
  UDP-N-acetyl-alpha-D-muramate + L-alanine + ATP = UDP-N-acetyl-alpha-D-muramoyl-L-alanine + ADP + phosphate + H(+) [RHEA:23372]
Member: UDP-N-acetylmuramoyl-L-alanyl-D-glutamate--2,6-diaminopimelate ligase (EC 6.3.2.13). Genes: murE (CBE74_08230, A0A7Y4LFX9)
  UDP-N-acetyl-alpha-D-muramoyl-L-alanyl-D-glutamate + meso-2,6-diaminopimelate + ATP = UDP-N-acetyl-alpha-D-muramoyl-L-alanyl-gamma-D-glutamyl-meso-2,6-diaminopimelate + ADP + phosphate + H(+) [RHEA:23676]
Member: UDP-N-acetylmuramoyl-tripeptide--D-alanyl-D-alanine ligase (EC 6.3.2.10). Genes: murF (CBE74_08225, A0A7Y4LI70)
  D-alanyl-D-alanine + UDP-N-acetyl-alpha-D-muramoyl-L-alanyl-gamma-D-glutamyl-meso-2,6-diaminopimelate + ATP = UDP-N-acetyl-alpha-D-muramoyl-L-alanyl-gamma-D-glutamyl-meso-2,6-diaminopimeloyl-D-alanyl-D-alanine + ADP + phosphate + H(+) [RHEA:28374]
Member: phospho-N-acetylmuramoyl-pentapeptide-transferase (EC 2.7.8.13). Genes: mraY (CBE74_08220, A0A7Y4LI01)
  UDP-N-acetyl-alpha-D-muramoyl-L-alanyl-gamma-D-glutamyl-meso-2,6-diaminopimeloyl-D-alanyl-D-alanine + di-trans,octa-cis-undecaprenyl phosphate = di-trans,octa-cis-undecaprenyl diphospho-N-acetyl-alpha-D-muramoyl-L-alanyl-D-glutamyl-meso-2,6-diaminopimeloyl-D-alanyl-D-alanine + UMP [RHEA:28386]
Member: undecaprenyldiphospho-muramoylpentapeptide beta-N-acetylglucosaminyltransferase (EC 2.4.1.227). Genes: murG (CBE74_08205, A0A7Y4LFZ8)
  di-trans,octa-cis-undecaprenyl diphospho-N-acetyl-alpha-D-muramoyl-L-alanyl-D-glutamyl-meso-2,6-diaminopimeloyl-D-alanyl-D-alanine + UDP-N-acetyl-alpha-D-glucosamine = di-trans,octa-cis-undecaprenyl diphospho-[N-acetyl-alpha-D-glucosaminyl-(1->4)]-N-acetyl-alpha-D-muramoyl-L-alanyl-D-glutamyl-meso-2,6-diaminopimeloyl-D-alanyl-D-alanine + UDP + H(+) [RHEA:31227]
Member: lipid II isoglutaminyl synthase (glutamine-hydrolyzing) (EC 6.3.5.13); glutaminase (EC 3.5.1.2). Genes: gatD (CBE74_01225, A0A7Y4LII6)
  beta-D-GlcNAc-(1->4)-Mur2Ac(oyl-L-Ala-gamma-D-Glu-L-Lys-D-Ala-D-Ala)-di-trans,octa-cis-undecaprenyl diphosphate + L-glutamine + ATP + H2O = beta-D-GlcNAc-(1->4)-Mur2Ac(oyl-L-Ala-D-isoglutaminyl-L-Lys-D-Ala-D-Ala)-di-trans,octa-cis-undecaprenyl diphosphate + L-glutamate + ADP + phosphate + H(+) [RHEA:57928]
  L-glutamine + H2O = L-glutamate + NH4(+) [RHEA:15889]
Member: lipid II isoglutaminyl synthase (glutamine-hydrolyzing) (EC 6.3.5.13). Genes: murT (CBE74_01230, A0A7Y4LII1)
  beta-D-GlcNAc-(1->4)-Mur2Ac(oyl-L-Ala-gamma-D-Glu-L-Lys-D-Ala-D-Ala)-di-trans,octa-cis-undecaprenyl diphosphate + L-glutamine + ATP + H2O = beta-D-GlcNAc-(1->4)-Mur2Ac(oyl-L-Ala-D-isoglutaminyl-L-Lys-D-Ala-D-Ala)-di-trans,octa-cis-undecaprenyl diphosphate + L-glutamate + ADP + phosphate + H(+) [RHEA:57928]
  beta-D-GlcNAc-(1->4)-Mur2Ac(oyl-L-Ala-gamma-D-O-P-Glu-L-Lys-D-Ala-D-Ala)-di-trans,octa-cis-undecaprenyl diphosphate + NH4(+) = beta-D-GlcNAc-(1->4)-Mur2Ac(oyl-L-Ala-D-isoglutaminyl-L-Lys-D-Ala-D-Ala)-di-trans,octa-cis-undecaprenyl diphosphate + phosphate + H(+) [RHEA:57932]
  beta-D-GlcNAc-(1->4)-Mur2Ac(oyl-L-Ala-gamma-D-Glu-L-Lys-D-Ala-D-Ala)-di-trans,octa-cis-undecaprenyl diphosphate + ATP = beta-D-GlcNAc-(1->4)-Mur2Ac(oyl-L-Ala-gamma-D-O-P-Glu-L-Lys-D-Ala-D-Ala)-di-trans,octa-cis-undecaprenyl diphosphate + ADP [RHEA:59488]
Other members. Genes: CBE74_02425 (A0A7Y4LK40), CBE74_09320 (A0A7Y4PA99)

Pathway: peptidoglycan biosynthesis (cell wall biogenesis) in Corynebacterium silvaticum.
